IMP biosynthesis via de novo pathway in Streptomyces malaysiensis

Class: Purine metabolism. Proteins placed by automatic annotation (unreviewed entries).

Sub-pathway: IMP from 5-formamido-1-(5-phospho-D-ribosyl)imidazole-4-carboxamide
Step 1 of 1: IMP cyclohydrolase (EC 3.5.4.10); phosphoribosylaminoimidazolecarboxamide formyltransferase (EC 2.1.2.3). Genes: purH (SMF913_14086, A0A2J7ZCR0)
  IMP + H2O = 5-formamido-1-(5-phospho-D-ribosyl)imidazole-4-carboxamide [RHEA:18445]
  (6R)-10-formyltetrahydrofolate + 5-amino-1-(5-phospho-beta-D-ribosyl)imidazole-4-carboxamide = 5-formamido-1-(5-phospho-D-ribosyl)imidazole-4-carboxamide + (6S)-5,6,7,8-tetrahydrofolate [RHEA:22192]

Sub-pathway: N(1)-(5-phospho-D-ribosyl)glycinamide from 5-phospho-alpha-D-ribose 1-diphosphate
Step 1 of 2: amidophosphoribosyltransferase (EC 2.4.2.14). Genes: purF (SMF913_14943, A0A291SU23)
  5-phospho-beta-D-ribosylamine + L-glutamate + diphosphate = 5-phospho-alpha-D-ribose 1-diphosphate + L-glutamine + H2O [RHEA:14905]
Step 2 of 2: phosphoribosylamine--glycine ligase (EC 6.3.4.13). Genes: purD (SMF913_14930, A0A291SU17)
  5-phospho-beta-D-ribosylamine + glycine + ATP = N(1)-(5-phospho-beta-D-ribosyl)glycinamide + ADP + phosphate + H(+) [RHEA:17453]

Sub-pathway: N(2)-formyl-N(1)-(5-phospho-D-ribosyl)glycinamide from N(1)-(5-phospho-D-ribosyl)glycinamide (10-formyl THF route)
Step 1 of 1: phosphoribosylglycinamide formyltransferase 1 (EC 2.1.2.2). Genes: purN (SMF913_14087, A0A2J7ZCR1)
  N(1)-(5-phospho-beta-D-ribosyl)glycinamide + (6R)-10-formyltetrahydrofolate = N(2)-formyl-N(1)-(5-phospho-beta-D-ribosyl)glycinamide + (6S)-5,6,7,8-tetrahydrofolate + H(+) [RHEA:15053]

Sub-pathway: 5-amino-1-(5-phospho-D-ribosyl)imidazole from N(2)-formyl-N(1)-(5-phospho-D-ribosyl)glycinamide
Step 1 of 2: phosphoribosylformylglycinamidine synthase (EC 6.3.5.3). Genes: purS (SMF913_14938, A0A2J7ZF56), purL (SMF913_14940, A0A2J7ZF88)
  N(2)-formyl-N(1)-(5-phospho-beta-D-ribosyl)glycinamide + L-glutamine + ATP + H2O = 2-formamido-N(1)-(5-O-phospho-beta-D-ribosyl)acetamidine + L-glutamate + ADP + phosphate + H(+) [RHEA:17129]
Step 1 of 2: phosphoribosylformylglycinamidine synthase (EC 6.3.5.3); glutaminase (EC 3.5.1.2). Genes: purQ (SMF913_14939, A0A2J7ZF69)
  N(2)-formyl-N(1)-(5-phospho-beta-D-ribosyl)glycinamide + L-glutamine + ATP + H2O = 2-formamido-N(1)-(5-O-phospho-beta-D-ribosyl)acetamidine + L-glutamate + ADP + phosphate + H(+) [RHEA:17129]
  L-glutamine + H2O = L-glutamate + NH4(+) [RHEA:15889]
Step 2 of 2: phosphoribosylformylglycinamidine cyclo-ligase (EC 6.3.3.1). Genes: purM (SMF913_14944, A0A291SU02)
  2-formamido-N(1)-(5-O-phospho-beta-D-ribosyl)acetamidine + ATP = 5-amino-1-(5-phospho-beta-D-ribosyl)imidazole + ADP + phosphate + H(+) [RHEA:23032]

Sub-pathway: 5-amino-1-(5-phospho-D-ribosyl)imidazole-4-carboxylate from 5-amino-1-(5-phospho-D-ribosyl)imidazole (N5-CAIR route)
Step 1 of 2: 5-(carboxyamino)imidazole ribonucleotide synthase (EC 6.3.4.18). Genes: purK (SMF913_13907, A0A2J7ZC74)
  5-amino-1-(5-phospho-beta-D-ribosyl)imidazole + hydrogencarbonate + ATP = 5-carboxyamino-1-(5-phospho-D-ribosyl)imidazole + ADP + phosphate + 2 H(+) [RHEA:19317]
Step 2 of 2: 5-(carboxyamino)imidazole ribonucleotide mutase (EC 5.4.99.18). Genes: purE (SMF913_13906, A0A291SRC9)
  5-carboxyamino-1-(5-phospho-D-ribosyl)imidazole + H(+) = 5-amino-1-(5-phospho-D-ribosyl)imidazole-4-carboxylate [RHEA:13193]

Sub-pathway: 5-amino-1-(5-phospho-D-ribosyl)imidazole-4-carboxamide from 5-amino-1-(5-phospho-D-ribosyl)imidazole-4-carboxylate
Step 1 of 2: phosphoribosylaminoimidazolesuccinocarboxamide synthase (EC 6.3.2.6). Genes: purC (SMF913_14934, A0A291SU00)
  5-amino-1-(5-phospho-D-ribosyl)imidazole-4-carboxylate + L-aspartate + ATP = (2S)-2-[5-amino-1-(5-phospho-beta-D-ribosyl)imidazole-4-carboxamido]succinate + ADP + phosphate + 2 H(+) [RHEA:22628]
Step 2 of 2: adenylosuccinate lyase (EC 4.3.2.2). Genes: SMF913_26837 (A0A2J7YTL0)
  N(6)-(1,2-dicarboxyethyl)-AMP = fumarate + AMP [RHEA:16853]
  (2S)-2-[5-amino-1-(5-phospho-beta-D-ribosyl)imidazole-4-carboxamido]succinate = 5-amino-1-(5-phospho-beta-D-ribosyl)imidazole-4-carboxamide + fumarate [RHEA:23920]

Sub-pathway: formate from 10-formyl-5,6,7,8-tetrahydrofolate
Step 1 of 1: formyltetrahydrofolate deformylase (EC 3.5.1.10). Genes: purU (SMF913_10623, A0A2J7Z2U2), purU (SMF913_14135, A0A2J7ZCV4)
  (6R)-10-formyltetrahydrofolate + H2O = (6S)-5,6,7,8-tetrahydrofolate + formate + H(+) [RHEA:19833]
